Organism: Dorcoceras hygrometricum
Source: PlantRegMap
Method: promoter motif matches that lie in conserved elements or pass the FunTFBS conservation filter

Targets with a functional binding site (FunTFBS) (267):
F511_00003, F511_00008, F511_00215, F511_00263, F511_00264, F511_00315, F511_00332, F511_00426, F511_00535, F511_00619, F511_00640, F511_00658, F511_00726, F511_00897, F511_01102, F511_01258, F511_01259, F511_01357, F511_01404, F511_01418, F511_01635, F511_01812, F511_01828, F511_01912, F511_01943,
F511_01944, F511_02014, F511_02015, F511_02063, F511_02566, F511_02583, F511_02830, F511_02925, F511_02935, F511_03092, F511_03114, F511_03140, F511_03194, F511_03358, F511_03660, F511_03674, F511_03807, F511_04012, F511_04042, F511_04092, F511_04120, F511_04123, F511_04929, F511_05133, F511_05296,
F511_05477, F511_05734, F511_05758, F511_05791, F511_05827, F511_05832, F511_05834, F511_05977, F511_06059, F511_06121, F511_06203, F511_06393, F511_06395, F511_06655, F511_06753, F511_06901, F511_07075, F511_07115, F511_07119, F511_07451, F511_07575, F511_07670, F511_07707, F511_08018, F511_08169,
F511_08285, F511_08370, F511_08446, F511_08594, F511_08760, F511_09060, F511_09302, F511_09580, F511_09593, F511_09602, F511_09610, F511_09724, F511_09809, F511_10368, F511_10600, F511_10616, F511_10653, F511_10921, F511_10981, F511_10989, F511_11310, F511_11362, F511_11442, F511_11681, F511_11703,
F511_11817, F511_11917, F511_11945, F511_12081, F511_12124, F511_12194, F511_12509, F511_12510, F511_13105, F511_13264, F511_13538, F511_14217, F511_14281, F511_14282, F511_14419, F511_14426, F511_14533, F511_14678, F511_14735, F511_15084, F511_15897, F511_15915, F511_15925, F511_15962, F511_16365,
F511_16377, F511_16475, F511_16843, F511_17158, F511_17164, F511_17260, F511_17455, F511_17502, F511_17706, F511_18114, F511_18279, F511_18402, F511_18403, F511_18578, F511_18648, F511_18665, F511_18801, F511_19034, F511_19256, F511_19353, F511_19400, F511_19428, F511_19553, F511_19653, F511_19703,
F511_20122, F511_20201, F511_20353, F511_20707, F511_21181, F511_21182, F511_21212, F511_21413, F511_21466, F511_21542, F511_21570, F511_21587, F511_21789, F511_21902, F511_21982, F511_22130, F511_22178, F511_22522, F511_22597, F511_22758, F511_22944, F511_23155, F511_23293, F511_23499, F511_23941,
F511_24127, F511_24237, F511_24387, F511_24607, F511_24695, F511_24824, F511_24945, F511_25236, F511_25842, F511_25904, F511_26033, F511_26248, F511_26447, F511_26532, F511_27150, F511_27156, F511_27498, F511_28370, F511_28569, F511_29136, F511_29191, F511_29399, F511_29453, F511_29607, F511_29608,
F511_29610, F511_29635, F511_29780, F511_29801, F511_29912, F511_30116, F511_30160, F511_30358, F511_31149, F511_31479, F511_31661, F511_32206, F511_32271, F511_32877, F511_33086, F511_33248, F511_33322, F511_33347, F511_33614, F511_33711, F511_33985, F511_34170, F511_34187, F511_34491, F511_34656,
F511_35011, F511_35048, F511_35382, F511_35514, F511_35948, F511_36436, F511_36599, F511_36796, F511_36969, F511_37133, F511_37393, F511_37617, F511_37671, F511_37814, F511_38037, F511_38087, F511_38274, F511_38450, F511_38662, F511_38748, F511_38864, F511_38896, F511_39054, F511_39173, F511_39199,
F511_39269, F511_39546, F511_40209, F511_40231, F511_40484, F511_40821, F511_40869, F511_41324, F511_41539, F511_41631, F511_41749, F511_41779, F511_42067, F511_42424, F511_42780, F511_42886, F511_42932

Targets with a motif in a conserved element (707):
F511_35854, F511_27304, F511_05077, F511_24204, F511_05109, F511_16329, F511_13949, F511_23463, F511_15222, F511_13470, F511_28381, F511_10089, F511_04467, F511_14989, F511_20763, F511_12501, F511_26074, F511_23192, F511_41627, F511_41427, F511_06333, F511_39730, F511_36879, F511_29418, F511_36508,
F511_17810, F511_24892, F511_19075, F511_01660, F511_31441, F511_18663, F511_01742, F511_14980, F511_26716, F511_39167, F511_19843, F511_08477, F511_21095, F511_26588, F511_04138, F511_32546, F511_08941, F511_25947, F511_18630, F511_17308, F511_15634, F511_27396, F511_15045, F511_07526, F511_14517,
F511_39690, F511_02450, F511_11060, F511_17154, F511_13714, F511_14535, F511_21484, F511_01720, F511_07685, F511_34697, F511_01103, F511_22034, F511_13072, F511_36780, F511_15078, F511_32238, F511_38343, F511_23773, F511_36890, F511_03487, F511_13729, F511_06958, F511_03232, F511_11409, F511_11074,
F511_26717, F511_05280, F511_42695, F511_25443, F511_42440, F511_24300, F511_17482, F511_22590, F511_21467, F511_36980, F511_00285, F511_02958, F511_02751, F511_33306, F511_05703, F511_06076, F511_00451, F511_38940, F511_04208, F511_39717, F511_01933, F511_14526, F511_37937, F511_14033, F511_14481,
F511_26566, F511_24658, F511_02550, F511_24565, F511_20728, F511_33344, F511_08545, F511_22451, F511_29387, F511_37378, F511_00335, F511_32904, F511_10284, F511_23152, F511_03798, F511_10403, F511_23501, F511_01997, F511_01300, F511_18374, F511_17423, F511_42307, F511_32970, F511_11802, F511_40881,
F511_11955, F511_33420, F511_31654, F511_26571, F511_29437, F511_18405, F511_19692, F511_18284, F511_01323, F511_02449, F511_39880, F511_07658, F511_05388, F511_02976, F511_20405, F511_04784, F511_13704, F511_13024, F511_24989, F511_19555, F511_03054, F511_07806, F511_10113, F511_17335, F511_13389,
F511_15730, F511_04711, F511_18971, F511_02046, F511_13805, F511_30350, F511_02932, F511_18187, F511_07123, F511_31840, F511_08765, F511_06184, F511_00023, F511_24297, F511_35284, F511_16463, F511_01191, F511_24008, F511_29556, F511_07254, F511_30016, F511_23404, F511_08563, F511_01538, F511_09343,
F511_12119, F511_12725, F511_25189, F511_16593, F511_04084, F511_38431, F511_34891, F511_23055, F511_19901, F511_04487, F511_31892, F511_22321, F511_04344, F511_18259, F511_10096, F511_36802, F511_37445, F511_01365, F511_38331, F511_08278, F511_26140, F511_26605, F511_32465, F511_03622, F511_13483,
F511_31947, F511_24659, F511_31945, F511_00539, F511_25029, F511_18776, F511_00587, F511_00769, F511_14094, F511_14684, F511_19394, F511_21565, F511_28501, F511_34222, F511_22585, F511_21146, F511_01470, F511_41385, F511_23038, F511_06615, F511_05215, F511_11531, F511_38603, F511_01360, F511_32109,
F511_11561, F511_12198, F511_03295, F511_03121, F511_05448, F511_09536, F511_34091, F511_22194, F511_04571, F511_30304, F511_07902, F511_38547, F511_03430, F511_06936, F511_28544, F511_18969, F511_24712, F511_23537, F511_22044, F511_07025, F511_10363, F511_22947, F511_17718, F511_11778, F511_09159,
F511_08568, F511_09986, F511_31761, F511_04071, F511_20935, F511_11041, F511_30187, F511_04749, F511_04148, F511_25597, F511_40612, F511_15162, F511_23914, F511_02930, F511_13161, F511_40338, F511_07107, F511_22995, F511_12201, F511_00716, F511_10990, F511_13796, F511_02246, F511_00783, F511_05435,
F511_26521, F511_21984, F511_18989, F511_13117, F511_25993, F511_11201, F511_08161, F511_05229, F511_38858, F511_30985, F511_00753, F511_29697, F511_12338, F511_38445, F511_18485, F511_13185, F511_40594, F511_10183, F511_23385, F511_07223, F511_32972, F511_29884, F511_39893, F511_09035, F511_19275,
F511_11803, F511_08279, F511_12177, F511_39480, F511_21686, F511_07984, F511_29578, F511_28868, F511_22966, F511_04271, F511_00728, F511_04199, F511_36340, F511_26370, F511_08183, F511_05339, F511_30844, F511_15891, F511_02251, F511_18990, F511_13937, F511_04424, F511_20435, F511_15199, F511_28495,
F511_31655, F511_13379, F511_07594, F511_07253, F511_32676, F511_26135, F511_17493, F511_22047, F511_29409, F511_20641, F511_16451, F511_01370, F511_11493, F511_11257, F511_12998, F511_22131, F511_41370, F511_36803, F511_01684, F511_32881, F511_08355, F511_13691, F511_11689, F511_19981, F511_13319,
F511_03395, F511_24016, F511_26098, F511_03119, F511_18446, F511_07960, F511_27000, F511_01937, F511_10099, F511_18653, F511_24601, F511_36353, F511_00209, F511_24629, F511_33536, F511_00714, F511_41264, F511_20910, F511_30240, F511_07300, F511_04809, F511_34117, F511_36673, F511_22036, F511_20457,
F511_27621, F511_09684, F511_42497, F511_08658, F511_08922, F511_24796, F511_01313, F511_34066, F511_15195, F511_06223, F511_06270, F511_24817, F511_37918, F511_26813, F511_04512, F511_12079, F511_12763, F511_21963, F511_42894, F511_07611, F511_39925, F511_14053, F511_20753, F511_21638, F511_13648,
F511_04211, F511_24826, F511_01359, F511_21941, F511_38639, F511_40000, F511_24421, F511_18903, F511_26243, F511_00629, F511_02201, F511_02048, F511_31724, F511_08185, F511_21746, F511_24958, F511_07718, F511_29141, F511_13536, F511_32440, F511_01934, F511_28080, F511_23540, F511_29187, F511_13818,
F511_00775, F511_14157, F511_41525, F511_09971, F511_05392, F511_05067, F511_01428, F511_28658, F511_26376, F511_19987, F511_05792, F511_10075, F511_41368, F511_22933, F511_13304, F511_02949, F511_25350, F511_39645, F511_13934, F511_40798, F511_41936, F511_08478, F511_36511, F511_29883, F511_00085,
F511_26190, F511_12065, F511_03330, F511_11701, F511_34807, F511_42868, F511_07661, F511_05550, F511_17354, F511_40813, F511_24404, F511_02647, F511_16332, F511_12894, F511_13326, F511_09918, F511_19346, F511_31384, F511_13189, F511_11222, F511_04663, F511_09860, F511_23623, F511_09301, F511_19546,
F511_15196, F511_13324, F511_39366, F511_41431, F511_08902, F511_11102, F511_01297, F511_38227, F511_17365, F511_07684, F511_17627, F511_23018, F511_38542, F511_18738, F511_16000, F511_12112, F511_25693, F511_30412, F511_23211, F511_25472, F511_01903, F511_18115, F511_03116, F511_10496, F511_13828,
F511_17150, F511_01537, F511_04274, F511_11524, F511_12601, F511_24338, F511_25520, F511_20535, F511_24524, F511_06645, F511_14933, F511_22604, F511_09499, F511_03209, F511_25994, F511_26493, F511_13455, F511_18486, F511_42539, F511_05489, F511_32033, F511_42370, F511_10596, F511_07981, F511_29173,
F511_08333, F511_05169, F511_08064, F511_26937, F511_27070, F511_18250, F511_25995, F511_27357, F511_41663, F511_03091, F511_26627, F511_31135, F511_10983, F511_33799, F511_20273, F511_28114, F511_01144, F511_11646, F511_31205, F511_12514, F511_33184, F511_10239, F511_10465, F511_05248, F511_29699,
F511_38414, F511_30948, F511_13099, F511_34699, F511_20880, F511_17815, F511_20279, F511_15603, F511_10324, F511_11291, F511_26645, F511_05182, F511_08486, F511_34740, F511_36669, F511_04090, F511_13625, F511_16352, F511_10502, F511_34323, F511_16117, F511_05698, F511_21731, F511_39819, F511_42568,
F511_24646, F511_38268, F511_20484, F511_06351, F511_22454, F511_09157, F511_04544, F511_35567, F511_06115, F511_01524, F511_10753, F511_10768, F511_27018, F511_24444, F511_07005, F511_34481, F511_22381, F511_22235, F511_41999, F511_36561, F511_32038, F511_10661, F511_06856, F511_23998, F511_18756,
F511_30092, F511_05809, F511_17731, F511_15270, F511_09681, F511_32021, F511_06743, F511_20090, F511_04636, F511_10528, F511_20882, F511_15376, F511_10960, F511_07445, F511_33638, F511_00736, F511_09051, F511_38750, F511_33956, F511_02785, F511_26386, F511_01567, F511_37111, F511_14948, F511_24094,
F511_21370, F511_13693, F511_21582, F511_21589, F511_00992, F511_29386, F511_22523, F511_31343, F511_28377, F511_34931, F511_03744, F511_06376, F511_36005, F511_34838, F511_03653, F511_04791, F511_12503, F511_02899, F511_09639, F511_28038, F511_15616, F511_10181, F511_05167, F511_22734, F511_08742,
F511_25449, F511_28945, F511_19566, F511_32455, F511_01021, F511_00580, F511_30168, F511_05709, F511_18094, F511_39327, F511_24878, F511_38079, F511_34739, F511_20169, F511_41819, F511_12612, F511_34229, F511_24195, F511_02317, F511_08632, F511_27779, F511_06774, F511_16645, F511_01750, F511_40077,
F511_11954, F511_40076, F511_14555, F511_41419, F511_07482, F511_16907, F511_24215, F511_14649, F511_21492, F511_20940, F511_26607, F511_07828, F511_12159, F511_37367, F511_30546, F511_35836, F511_03665, F511_00554, F511_12460, F511_01975, F511_37377, F511_29202, F511_06171, F511_01498, F511_18076,
F511_17661, F511_17314, F511_29922, F511_25911, F511_16793, F511_25233, F511_29068

Regulon: F511_23624 targets
